A KEGG organism pathway
Organism: Sphingomonas sp. KC8 (Prokaryotes > Bacteria > Alphaproteobacteria > Sphingomonas)
The steps and any description are KEGG's general ones. This genome's genes are matched to them by orthology.

[Reactions]
5-Fluoromuconolactone => 2-Maleylacetate. 5-Fluoromuconolactone + H2O <=> 2-Maleylacetate + Hydrofluoric acid (R08120, EC 3.1.1.45). Catalysed by carboxymethylenebutenolidase: KC8_12605.
4-Fluoromuconolactone => 2-Maleylacetate. 4-Fluoromuconolactone + H2O <=> 2-Maleylacetate + Hydrofluoric acid (R08121, EC 3.1.1.45). Catalysed by carboxymethylenebutenolidase: KC8_12605.

Name of this pathway: Fluorobenzoate degradation - Sphingomonas sp. KC8
KEGG pathway spkc00364
Class: Metabolism > Xenobiotics biodegradation and metabolism
